Organism: Cryobacterium zongtaii. Proteins placed by automatic annotation (unreviewed entries).

Other members. Genes: C3B61_03025 (A0A2S3ZKL6)

Pathway: glycosylphosphatidylinositol-anchor biosynthesis (glycolipid biosynthesis) in Cryobacterium zongtaii.
